Organism: Bifidobacterium primatium. Proteins placed by automatic annotation (unreviewed entries).

Sub-pathway: formate from pyruvate
Step 1 of 1: formate C-acetyltransferase (EC 2.3.1.54). Genes: CS006_08100 (A0A2M9H6X6)
  formate + acetyl-CoA = pyruvate + CoA [RHEA:11844]

Pathway: pyruvate fermentation (fermentation) in Bifidobacterium primatium.
